L-histidine biosynthesis in Heterobasidion irregulare TC 32-1

Class: Amino-acid biosynthesis. Proteins placed by automatic annotation (unreviewed entries).

Sub-pathway: L-histidine from 5-phospho-alpha-D-ribose 1-diphosphate
Step 1 of 9: ATP phosphoribosyltransferase (EC 2.4.2.17). Genes: HETIRDRAFT_440239 (W4KAD1)
  1-(5-phospho-beta-D-ribosyl)-ATP + diphosphate = 5-phospho-alpha-D-ribose 1-diphosphate + ATP [RHEA:18473]
Step 3 of 9: phosphoribosyl-AMP cyclohydrolase (EC 3.5.4.19); phosphoribosyl-ATP diphosphatase (EC 3.6.1.31); histidinol dehydrogenase (EC 1.1.1.23). Genes: HETIRDRAFT_472383 (W4KDT1)
  1-(5-phospho-beta-D-ribosyl)-5'-AMP + H2O = 1-(5-phospho-beta-D-ribosyl)-5-[(5-phospho-beta-D-ribosylamino)methylideneamino]imidazole-4-carboxamide [RHEA:20049]
  1-(5-phospho-beta-D-ribosyl)-ATP + H2O = 1-(5-phospho-beta-D-ribosyl)-5'-AMP + diphosphate + H(+) [RHEA:22828]
  L-histidinol + 2 NAD(+) + H2O = L-histidine + 2 NADH + 3 H(+) [RHEA:20641]
Step 4 of 9: 1-(5-phosphoribosyl)-5-[(5-phosphoribosylamino)methylideneamino]imidazole-4-carboxamide isomerase (EC 5.3.1.16). Genes: HETIRDRAFT_381409 (W4KG59)
  1-(5-phospho-beta-D-ribosyl)-5-[(5-phospho-beta-D-ribosylamino)methylideneamino]imidazole-4-carboxamide = 5-[(5-phospho-1-deoxy-D-ribulos-1-ylimino)methylamino]-1-(5-phospho-beta-D-ribosyl)imidazole-4-carboxamide [RHEA:15469]
Step 5 of 9: imidazole glycerol-phosphate synthase (EC 4.3.2.10); glutaminase (EC 3.5.1.2). Genes: HETIRDRAFT_306558 (W4KPV4)
  5-[(5-phospho-1-deoxy-D-ribulos-1-ylimino)methylamino]-1-(5-phospho-beta-D-ribosyl)imidazole-4-carboxamide + L-glutamine = D-erythro-1-(imidazol-4-yl)glycerol 3-phosphate + 5-amino-1-(5-phospho-beta-D-ribosyl)imidazole-4-carboxamide + L-glutamate + H(+) [RHEA:24793]
  L-glutamine + H2O = L-glutamate + NH4(+) [RHEA:15889]
Step 6 of 9: imidazoleglycerol-phosphate dehydratase (EC 4.2.1.19). Genes: HETIRDRAFT_145891 (W4KJ50)
  D-erythro-1-(imidazol-4-yl)glycerol 3-phosphate = 3-(imidazol-4-yl)-2-oxopropyl phosphate + H2O [RHEA:11040]
Step 8 of 9: histidinol-phosphatase (EC 3.1.3.15). Genes: HETIRDRAFT_327332 (W4JTY7)
  L-histidinol phosphate + H2O = L-histidinol + phosphate [RHEA:14465]
